EMBL GEMs Halanaerobium kushneri ATCC 700103: Valine, leucine, and isoleucine metabolism
Organism: Halanaerobium kushneri ATCC 700103
14 reactions and 11 genes.
The model file names no subsystems; reactions are grouped by the subsystem or pathway that their identifiers have in BiGG, VMH, KEGG or MetaCyc, so a group may be only a fragment of its pathway.

1. 2-aceto-2-hydroxybutanoate synthase (ACHBS), EC 2.2.1.6
   2-Oxobutanoate + H+ + Pyruvate → (S)-2-Aceto-2-hydroxybutanoate + CO2  (cytosol)
   Genes: WP_076543625.1 and WP_076543626.1

2. Ketol-acid reductoisomerase (2-Acetolactate) (KARA2), EC 1.1.1.86
   (S)-2-Aceto-2-hydroxybutanoate + H+ + Nicotinamide adenine dinucleotide phosphate - reduced ⇌ (R)-2,3-Dihydroxy-3-methylpentanoate + Nicotinamide adenine dinucleotide phosphate  (cytosol)
   Genes: WP_076543624.1

3. Dihydroxy-acid dehydratase (2,3-dihydroxy-3-methylpentanoate) (DHAD2), EC 4.2.1.9
   (R)-2,3-Dihydroxy-3-methylpentanoate → (S)-3-Methyl-2-oxopentanoate + H2O  (cytosol)
   Genes: WP_076543627.1 or WP_076545530.1

4. Isoleucine transaminase (ILETA), EC 2.6.1.42
   2-Oxoglutarate + L-Isoleucine ⇌ (S)-3-Methyl-2-oxopentanoate + L-Glutamate  (cytosol)
   Genes: WP_076543628.1

5. Leucine transaminase (LEUTA), EC 2.6.1.67
   2-Oxoglutarate + L-Leucine ⇌ 4-Methyl-2-oxopentanoate + L-Glutamate  (cytosol)
   Genes: WP_076543628.1

6. Valine transaminase (VALTA), EC 2.6.1.6
   2-Oxoglutarate + L-Valine ⇌ 3-Methyl-2-oxobutanoate + L-Glutamate  (cytosol)
   Genes: WP_076543628.1

7. 2-isopropylmalate synthase (IPPS), EC 2.3.3.13
   3-Methyl-2-oxobutanoate + Acetyl-CoA + H2O → 3-Carboxy-3-hydroxy-4-methylpentanoate + Coenzyme A + H+  (cytosol)
   Genes: WP_076543619.1 or WP_076543623.1

8. 2-isopropylmalate hydratase (IPPMIb), EC 4.2.1.33
   2-Isopropylmaleate + H2O ⇌ 3-Carboxy-3-hydroxy-4-methylpentanoate  (cytosol)
   Genes: WP_076543621.1 and WP_076543622.1

9. Acetolactate synthase (ACLS), EC 2.2.1.6
   H+ + 2 Pyruvate → (S)-2-Acetolactate + CO2  (cytosol)
   Genes: WP_076543625.1 and WP_076543626.1

10. Ketol-acid reductoisomerase (2,3-dihydroxy-3-methylbutanoate) (KARA1), EC 1.1.1.86
   (R)-2,3-Dihydroxy-3-methylbutanoate + Nicotinamide adenine dinucleotide phosphate ⇌ (S)-2-Acetolactate + H+ + Nicotinamide adenine dinucleotide phosphate - reduced  (cytosol)
   Genes: WP_076543624.1

11. Dihydroxy-acid dehydratase (2,3-dihydroxy-3-methylbutanoate) (DHAD1), EC 4.2.1.9
   (R)-2,3-Dihydroxy-3-methylbutanoate → 3-Methyl-2-oxobutanoate + H2O  (cytosol)
   Genes: WP_076543627.1 or WP_076545530.1

12. 3-isopropylmalate dehydrogenase (IPMD), EC 1.1.1.85
   3-Carboxy-2-hydroxy-4-methylpentanoate + Nicotinamide adenine dinucleotide → 3-Carboxy-4-methyl-2-oxopentanoate + H+ + Nicotinamide adenine dinucleotide - reduced  (cytosol)
   Genes: WP_076543620.1

13. 2-Oxo-4-methyl-3-carboxypentanoate decarboxylation (OMCDC), EC 1.1.1.85
   3-Carboxy-4-methyl-2-oxopentanoate + H+ → 4-Methyl-2-oxopentanoate + CO2  (cytosol)
   Genes: none (spontaneous)

14. 3-isopropylmalate dehydratase (IPPMIa), EC 4.2.1.33
   3-Carboxy-2-hydroxy-4-methylpentanoate ⇌ 2-Isopropylmaleate + H2O  (cytosol)
   Genes: WP_076543621.1 and WP_076543622.1